Nucleotide excision repair - Actinomadura sp. WMMB 499
KEGG pathway actw03420
Organism: Actinomadura sp. WMMB 499 (Prokaryotes > Bacteria > Actinomycetota > Actinomadura)
Projected from a reference pathway through KEGG orthologs, so not all of it need apply to this organism.
Class: Genetic Information Processing > Replication and repair

## Genes
- ligA (F7P10_33100): NAD-dependent DNA ligase LigA [K01972; EC 6.5.1.2]
- ligA (F7P10_40885): NAD-dependent DNA ligase LigA [K01972; EC 6.5.1.2]
- polA (F7P10_37410): DNA polymerase I [K02335; EC 2.7.7.7]
- pcrA (F7P10_12765): DNA helicase PcrA [K03657; EC 5.6.2.4]
- F7P10_31760: ATP-dependent helicase [K03657; EC 5.6.2.4]
- F7P10_31830: ATP-dependent DNA helicase UvrD2 [K03657; EC 5.6.2.4]
- uvrA (F7P10_01520): excinuclease ABC subunit UvrA [K03701]
- F7P10_23305: ATP-binding cassette domain-containing protein [K03701]
- uvrB (F7P10_37445): excinuclease ABC subunit UvrB [K03702]
- uvrC (F7P10_01500): excinuclease ABC subunit UvrC [K03703]
- mfd (F7P10_29995): transcription-repair coupling factor [K03723; EC 5.6.2.4]
- F7P10_13125: DEAD/DEAH box helicase [K10843; EC 5.6.2.4]
